Organism: Triticum aestivum
Source: MapMan bin assignment (PLAZA 5.0)

Subgroup 1 (3):
- LOC123055156 (ubiquinone biosynthesis protein COQ4 homolog, mitochondrial)
- LOC123191007 (ubiquinone biosynthesis protein COQ4 homolog, mitochondrial)
- TraesCS2B03G1458100

ABC1-type kinase (3):
- LOC123132189 (protein ABC transporter 1, mitochondrial)
- LOC123136220 (protein ABC transporter 1, mitochondrial)
- LOC123143726 (protein ABC transporter 1, mitochondrial)

Subgroup 3 (3):
LOC123157334, LOC123165026, LOC123150852

MapMan bin: Coenzyme metabolism > prenylquinone biosynthesis > accessory protein activities
Identifier: 7.8.5
Parent bin: Coenzyme metabolism > prenylquinone biosynthesis
Child terms with annotated genes: Coenzyme metabolism > prenylquinone biosynthesis > accessory protein activities > accessory protein (COQ4) (3); Coenzyme metabolism > prenylquinone biosynthesis > accessory protein activities > ABC1-type kinase (COQ8) (3); Coenzyme metabolism > prenylquinone biosynthesis > accessory protein activities > accessory protein (COQ9) (3)
